7-cyano-7-deazaguanine biosynthesis in Paenibacillus methanolicus

Class: Purine metabolism. Proteins placed by automatic annotation (unreviewed entries).

Member: 6-carboxytetrahydropterin synthase (EC 4.1.2.50). Genes: BCM02_10622 (A0A5S5C5S5)
  7,8-dihydroneopterin 3'-triphosphate + H2O = 6-carboxy-5,6,7,8-tetrahydropterin + triphosphate + acetaldehyde + 2 H(+) [RHEA:27966]
Member: 7-carboxy-7-deazaguanine synthase (EC 4.3.99.3). Genes: queE (BCM02_10621, A0A5S5C2T6)
  6-carboxy-5,6,7,8-tetrahydropterin + H(+) = 7-carboxy-7-carbaguanine + NH4(+) [RHEA:27974]
Member: 7-cyano-7-deazaguanine synthase (EC 6.3.4.20). Genes: queC (BCM02_10620, A0A5S5C344)
  7-carboxy-7-carbaguanine + NH4(+) + 2 ATP = 7-cyano-7-carbaguanine + 2 AMP + 2 diphosphate + 2 H(+) [RHEA:27982]
